RNA processing > organelle machinery > RNA modification > C-to-U RNA editing > PPR-type RNA editing factor activities > RNA editing factor (MEF7)
Cenchrus purpureus, MapMan bin assignment (PLAZA 5.0)

Identifier: 16.11.3.3.4.5
Parent bin: RNA processing > organelle machinery > RNA modification > C-to-U RNA editing > PPR-type RNA editing factor activities

Genes assigned to this bin (2):
- GWHGAORA043807
- GWHGAORA032553
